# Protein modification > cysteine disulfide formation > endoplasmic reticulum > protein disulfide isomerase (PDI-S)

Organism: Zea mays
Source: MapMan bin assignment (MapMan store resource 537)

Genes assigned to this bin (4):
LOC100192937, LOC103641411, LOC606413, LOC606414

Identifier: 18.12.1.6
Parent bin: Protein modification > cysteine disulfide formation > endoplasmic reticulum
